One subsystem of EMBL GEMs Uliginosibacterium gangwonense DSM 18521, a genome-scale metabolic model of Uliginosibacterium gangwonense DSM 18521: 56 reactions and 25 genes.
The model file names no subsystems; reactions are grouped by the subsystem or pathway that their identifiers have in BiGG, VMH, KEGG or MetaCyc, so a group may be only a fragment of its pathway.

1. Acyl-CoA dehydrogenase (butanoyl-CoA), EC 1.3.99.3
   Butanoyl-CoA + FAD ⇌ Crotonoyl-CoA + FADH2  (cytosol)
   Genes: WP_026258815.1

2. 3-hydroxyacyl-CoA dehydratase (3-hydroxybutanoyl-CoA), EC 4.2.1.55
   (S)-3-Hydroxybutanoyl-CoA ⇌ Crotonoyl-CoA + H2O  (cytosol)
   Genes: WP_018607139.1 or WP_026258816.1

3. Acyl-CoA dehydrogenase (hexanoyl-CoA), EC 1.3.99.3
   FAD + Hexanoyl-CoA (n-C6:0CoA) ⇌ FADH2 + Trans-Hex-2-enoyl-CoA  (cytosol)
   Genes: WP_026258815.1

4. 3-hydroxyacyl-CoA dehydratase (3-hydroxyhexanoyl-CoA), EC 4.2.1.74
   (S)-3-Hydroxyhexanoyl-CoA ⇌ H2O + Trans-Hex-2-enoyl-CoA  (cytosol)
   Genes: WP_018607139.1 or WP_026258816.1

5. Acyl-CoA dehydrogenase (octanoyl-CoA), EC 1.3.99.3
   FAD + Octanoyl-CoA (n-C8:0CoA) ⇌ FADH2 + Trans-Oct-2-enoyl-CoA  (cytosol)
   Genes: WP_026258815.1

6. 3-hydroxyacyl-CoA dehydratase (3-hydroxyoctanoyl-CoA), EC 4.2.1.74
   (S)-3-Hydroxyoctanoyl-CoA ⇌ H2O + Trans-Oct-2-enoyl-CoA  (cytosol)
   Genes: WP_018607139.1 or WP_026258816.1

7. Acyl-CoA dehydrogenase (dodecanoyl-CoA), EC 1.3.99.3
   Dodecanoyl-CoA (n-C12:0CoA) + FAD → Trans-Dodec-2-enoyl-CoA + FADH2  (cytosol)
   Genes: WP_026258815.1

8. 3-hydroxyacyl-CoA dehydratase (3-hydroxydodecanoyl-CoA), EC 4.2.1.74
   (S)-3-Hydroxydodecanoyl-CoA ⇌ Trans-Dodec-2-enoyl-CoA + H2O  (cytosol)
   Genes: WP_018607139.1 or WP_026258816.1

9. Acyl-CoA dehydrogenase (tetradecanoyl-CoA), EC 1.3.99.3
   FAD + Tetradecanoyl-CoA (n-C14:0CoA) ⇌ FADH2 + Trans-Tetradec-2-enoyl-CoA  (cytosol)
   Genes: WP_026258815.1

10. 3-cis-2-trans-enoyl-CoA isomerase, EC 5.3.3.8
   Tetradecenoyl-CoA (n-C14:1CoA) ⇌ Trans-Tetradec-2-enoyl-CoA  (cytosol)
   Genes: WP_018605209.1 or WP_018607139.1 or WP_026258816.1

11. 3-hydroxyacyl-CoA dehydratase (3-hydroxytetradecanoyl-CoA), EC 4.2.1.74
   (S)-3-Hydroxytetradecanoyl-CoA ⇌ H2O + Trans-Tetradec-2-enoyl-CoA  (cytosol)
   Genes: WP_018607139.1 or WP_026258816.1

12. Acyl-CoA dehydrogenase (octadecanoyl-CoA)
   FAD + Stearoyl-CoA (n-C18:0CoA) ⇌ FADH2 + Trans-Octadec-2-enoyl-CoA  (cytosol)
   Genes: WP_026258815.1

13. 3-cis-2-trans-enoyl-CoA isomerase, EC 5.3.3.8
   Octadecenoyl-CoA (n-C18:1CoA) ⇌ Trans-Octadec-2-enoyl-CoA  (cytosol)
   Genes: WP_018605209.1 or WP_018607139.1 or WP_026258816.1

14. 3-hydroxyacyl-CoA dehydratase (3-hydroxyoctadecanoyl-CoA), EC 4.2.1.134
   (S)-3-Hydroxyoctadecanoyl-CoA ⇌ H2O + Trans-Octadec-2-enoyl-CoA  (cytosol)
   Genes: WP_018607139.1 or WP_026258816.1

15. 3-cis-2-trans-enoyl-CoA isomerase, EC 5.3.3.8
   Hexadecenoyl-CoA (n-C16:1CoA) ⇌ Trans-Hexadec-2-enoyl-CoA  (cytosol)
   Genes: WP_018605209.1 or WP_018607139.1 or WP_026258816.1

16. Acyl-CoA dehydrogenase (hexadecanoyl-CoA), EC 1.3.99.3
   FAD + Palmitoyl-CoA (n-C16:0CoA) ⇌ FADH2 + Trans-Hexadec-2-enoyl-CoA  (cytosol)
   Genes: WP_026258815.1

17. 3-hydroxyacyl-CoA dehydratase (3-hydroxyhexadecanoyl-CoA), EC 4.2.1.74
   (S)-3-Hydroxyhexadecanoyl-CoA ⇌ H2O + Trans-Hexadec-2-enoyl-CoA  (cytosol)
   Genes: WP_018607139.1 or WP_026258816.1

18. Acetyl-CoA C-acetyltransferase, EC 2.3.1.9
   2 Acetyl-CoA ⇌ Acetoacetyl-CoA + CoA  (cytosol)
   Genes: WP_018605407.1 or WP_018605416.1 or WP_018609256.1

19. 3-hydroxyacyl-CoA dehydrogenase (acetoacetyl-CoA), EC 1.1.1.35
   Acetoacetyl-CoA + H+ + NADH ⇌ (S)-3-Hydroxybutanoyl-CoA + NAD+  (cytosol)
   Genes: WP_026258816.1

20. 3-hydroxyacyl-CoA dehydrogenase (acetoacetyl-CoA), EC 1.1.1.35
   (S)-3-Hydroxybutanoyl-CoA + NAD+ → Acetoacetyl-CoA + H+ + NADH  (cytosol)
   Genes: WP_018605209.1 or WP_026258816.1

21. 3-ketoacyl-CoA thiolase, EC 2.3.1.9
   Acetoacetyl-CoA + CoA → 2 Acetyl-CoA  (cytosol)
   Genes: WP_018605407.1

22. Acetyl-CoA C-acyltransferase (butanoyl-CoA) (r), EC 2.3.1.9
   Acetyl-CoA + Butanoyl-CoA ⇌ 3-Oxohexanoyl-CoA + CoA  (cytosol)
   Genes: WP_018605407.1 or WP_018605416.1

23. 3-hydroxyacyl-CoA dehydrogenase (3-oxohexanoyl-CoA), EC 1.1.1.35
   3-Oxohexanoyl-CoA + H+ + NADH ⇌ (S)-3-Hydroxyhexanoyl-CoA + NAD+  (cytosol)
   Genes: WP_018605413.1 or WP_026258816.1

24. 3-hydroxyacyl-CoA dehydrogenase (3-oxohexanoyl-CoA), EC 1.1.1.35
   (S)-3-Hydroxyhexanoyl-CoA + NAD+ → 3-Oxohexanoyl-CoA + H+ + NADH  (cytosol)
   Genes: WP_018605209.1 or WP_026258816.1

25. Acetyl-CoA C-acyltransferase (hexanoyl-CoA) (r), EC 2.3.1.9
   Acetyl-CoA + Hexanoyl-CoA (n-C6:0CoA) ⇌ 3-Oxooctanoyl-CoA + CoA  (cytosol)
   Genes: WP_018605407.1 or WP_018605416.1

26. 3-hydroxyacyl-CoA dehydrogenase (3-oxooctanoyl-CoA), EC 1.1.1.35
   3-Oxooctanoyl-CoA + H+ + NADH ⇌ (S)-3-Hydroxyoctanoyl-CoA + NAD+  (cytosol)
   Genes: WP_018605413.1 or WP_026258816.1

27. 3-hydroxyacyl-CoA dehydrogenase (3-oxooctanoyl-CoA), EC 1.1.1.35
   (S)-3-Hydroxyoctanoyl-CoA + NAD+ → 3-Oxooctanoyl-CoA + H+ + NADH  (cytosol)
   Genes: WP_018605209.1 or WP_026258816.1

28. Acetyl-CoA C-acyltransferase (octanoyl-CoA) (r), EC 2.3.1.9
   Acetyl-CoA + Octanoyl-CoA (n-C8:0CoA) ⇌ 3-Oxodecanoyl-CoA + CoA  (cytosol)
   Genes: WP_018605407.1 or WP_018605416.1

29. 3-hydroxyacyl-CoA dehydrogenase (3-oxodecanoyl-CoA), EC 1.1.1.35
   3-Oxodecanoyl-CoA + H+ + NADH ⇌ (S)-3-Hydroxydecanoyl-CoA + NAD+  (cytosol)
   Genes: WP_018605413.1 or WP_026258816.1

30. 3-hydroxyacyl-CoA dehydratase (3-hydroxydecanoyl-CoA), EC 4.2.1.74
   (S)-3-Hydroxydecanoyl-CoA ⇌ Trans-Dec-2-enoyl-CoA + H2O  (cytosol)
   Genes: WP_018607139.1 or WP_026258816.1

31. Acyl-CoA dehydrogenase (decanoyl-CoA), EC 1.3.99.3
   Decanoyl-CoA (n-C10:0CoA) + FAD ⇌ Trans-Dec-2-enoyl-CoA + FADH2  (cytosol)
   Genes: WP_026258815.1

32. 3-hydroxyacyl-CoA dehydrogenase (3-oxodecanoyl-CoA), EC 1.1.1.35
   (S)-3-Hydroxydecanoyl-CoA + NAD+ → 3-Oxodecanoyl-CoA + H+ + NADH  (cytosol)
   Genes: WP_018605209.1 or WP_026258816.1

33. Acetyl-CoA C-acyltransferase (dodecanoyl-CoA) (r), EC 2.3.1.9
   Acetyl-CoA + Dodecanoyl-CoA (n-C12:0CoA) ⇌ 3-Oxotetradecanoyl-CoA + CoA  (cytosol)
   Genes: WP_018605407.1 or WP_018605416.1

34. 3-hydroxyacyl-CoA dehydrogenase (3-oxotetradecanoyl-CoA), EC 1.1.1.35
   3-Oxotetradecanoyl-CoA + H+ + NADH ⇌ (S)-3-Hydroxytetradecanoyl-CoA + NAD+  (cytosol)
   Genes: WP_018605413.1 or WP_026258816.1

35. 3-hydroxyacyl-CoA dehydrogenase (3-oxotetradecanoyl-CoA), EC 1.1.1.35
   (S)-3-Hydroxytetradecanoyl-CoA + NAD+ → 3-Oxotetradecanoyl-CoA + H+ + NADH  (cytosol)
   Genes: WP_018605209.1 or WP_026258816.1

36. Acetyl-CoA C-acyltransferase (tetradecanoyl-CoA) (r), EC 2.3.1.9
   Acetyl-CoA + Tetradecanoyl-CoA (n-C14:0CoA) ⇌ 3-Oxohexadecanoyl-CoA + CoA  (cytosol)
   Genes: WP_018605407.1 or WP_018605416.1

37. 3-hydroxyacyl-CoA dehydrogenase (3-oxohexadecanoyl-CoA), EC 1.1.1.35
   3-Oxohexadecanoyl-CoA + H+ + NADH ⇌ (S)-3-Hydroxyhexadecanoyl-CoA + NAD+  (cytosol)
   Genes: WP_018605413.1 or WP_026258816.1

38. 3-hydroxyacyl-CoA dehydrogenase (3-oxohexadecanoyl-CoA), EC 1.1.1.35
   (S)-3-Hydroxyhexadecanoyl-CoA + NAD+ → 3-Oxohexadecanoyl-CoA + H+ + NADH  (cytosol)
   Genes: WP_018605209.1 or WP_026258816.1

39. Acetyl-CoA acyltransferase (hexadecanoyl-CoA), (r)
   3-Oxooctadecanoyl-CoA + CoA ⇌ Acetyl-CoA + Palmitoyl-CoA (n-C16:0CoA)  (cytosol)
   Genes: WP_018605407.1

40. Acetyl-CoA carboxylase, EC 6.4.1.2
   Acetyl-CoA + ATP + Bicarbonate → ADP + H+ + Malonyl-CoA + Phosphate  (cytosol)
   Genes: WP_018605694.1 and WP_018606423.1 and WP_018608388.1 and WP_018608389.1

41. Malonyl-CoA-ACP transacylase, EC 2.3.1.86
   Acyl carrier protein + Malonyl-CoA ⇌ CoA + Malonyl-[acyl-carrier protein]  (cytosol)
   Genes: WP_018610067.1 or (WP_018610067.1 and WP_018610069.1)

42. Fatty acid biosynthesis (n-C12:0)
   Acetoacetyl-ACP + 14 H+ + 4 Malonyl-[acyl-carrier protein] + 10 NADPH → 4 Acyl carrier protein + 4 CO2 + Dodecanoyl-ACP (n-C12:0ACP) + 5 H2O + 10 NADP+  (cytosol)
   Genes: WP_018606857.1 and WP_018609080.1 and WP_026259326.1 and WP_026259366.1

43. Acetyl-CoA ACP transacylase, EC 2.3.1.86
   Acyl carrier protein + Acetyl-CoA ⇌ Acetyl-ACP + CoA  (cytosol)
   Genes: WP_018605192.1 or WP_018609878.1 or WP_018610066.1 or WP_026259176.1 or WP_026259366.1 or (WP_018610066.1 and WP_018610069.1)

44. Beta-ketoacyl-ACP synthase, EC 2.3.1.86
   Acetyl-ACP + H+ + Malonyl-[acyl-carrier protein] → Acyl carrier protein + Acetoacetyl-ACP + CO2  (cytosol)
   Genes: WP_018605192.1 or WP_018609878.1 or WP_018610066.1 or WP_026259176.1 or WP_026259179.1 or WP_026259366.1

45. Fatty acid biosynthesis (n-C14:0)
   Acetoacetyl-ACP + 17 H+ + 5 Malonyl-[acyl-carrier protein] + 12 NADPH → 5 Acyl carrier protein + 5 CO2 + 6 H2O + Myristoyl-ACP (n-C14:0ACP) + 12 NADP+  (cytosol)
   Genes: WP_018606857.1 and WP_018609080.1 and WP_026259326.1 and WP_026259366.1

46. Fatty acid biosynthesis (n-C16:0)
   Acetoacetyl-ACP + 20 H+ + 6 Malonyl-[acyl-carrier protein] + 14 NADPH → 6 Acyl carrier protein + 6 CO2 + 7 H2O + 14 NADP+ + Palmitoyl-ACP (n-C16:0ACP)  (cytosol)
   Genes: WP_018606857.1 and WP_018609080.1 and WP_026259326.1 and WP_026259366.1

47. 3-hydroxy-myristoyl-ACP synthesis
   Dodecanoyl-ACP (n-C12:0ACP) + 2 H+ + Malonyl-[acyl-carrier protein] + NADPH → (R)-3-Hydroxytetradecanoyl-[acyl-carrier protein] + Acyl carrier protein + CO2 + NADP+  (cytosol)
   Genes: WP_018609080.1 and WP_026259366.1

48. Beta-ketoacyl-ACP synthase (2), EC 2.3.1.180
   Acetyl-CoA + H+ + Malonyl-[acyl-carrier protein] → Acetoacetyl-ACP + CO2 + CoA  (cytosol)
   Genes: WP_018605192.1 or WP_018609890.1 or WP_018610066.1 or WP_026259176.1 or WP_026259366.1

49. Malonyl-ACP decarboxylase, EC 4.1.1.87
   H+ + Malonyl-[acyl-carrier protein] → Acetyl-ACP + CO2  (cytosol)
   Genes: WP_018605192.1 or WP_018610066.1 or WP_026259176.1 or WP_026259366.1

50. Acetyl-CoA C-acyltransferase (decanoyl-CoA) (r), EC 2.3.1.9
   3-Oxododecanoyl-CoA + CoA → Acetyl-CoA + Decanoyl-CoA (n-C10:0CoA)  (cytosol)
   Genes: WP_018605407.1 or WP_018605416.1

51. CDP-Diacylglycerol pyrophostatase (Ecoli)
   H2O + 0.02 CDPdiacylglycerol (E coli) → CMP + 2 H+ + 0.02 Phosphatidate (E.coli)  (cytosol)

52. CDP-Diacylglycerol synthetase (Ecoli)
   CTP + H+ + 0.02 Phosphatidate (E.coli) ⇌ Diphosphate + 0.02 CDPdiacylglycerol (E coli)  (cytosol)
   Genes: WP_018609743.1

53. 3-hydroxyacyl-CoA dehydrogenase (3-oxododecanoyl-CoA), EC 1.1.1.35
   3-Oxododecanoyl-CoA + H+ + NADH ⇌ (S)-3-Hydroxydodecanoyl-CoA + NAD+  (cytosol)
   Genes: WP_018605413.1 or WP_026258816.1

54. 3-hydroxyacyl-CoA dehydrogenase (3-oxododecanoyl-CoA), EC 1.1.1.35
   (S)-3-Hydroxydodecanoyl-CoA + NAD+ → 3-Oxododecanoyl-CoA + H+ + NADH  (cytosol)
   Genes: WP_018605209.1 or WP_026258816.1

55. 3-hydroxyacyl-CoA dehydrogenase (3-oxooctadecanoyl-CoA), peroxisomal, EC 1.1.1.35
   3-Oxooctadecanoyl-CoA + H+ + NADH ⇌ (S)-3-Hydroxyoctadecanoyl-CoA + NAD+  (cytosol)
   Genes: WP_026258816.1

56. 3-hydroxyacyl-CoA dehydrogenase (3-oxooctadecanoyl-CoA), EC 1.1.1.35
   (S)-3-Hydroxyoctadecanoyl-CoA + NAD+ → 3-Oxooctadecanoyl-CoA + H+ + NADH  (cytosol)
   Genes: WP_018605209.1 or WP_026258816.1

Genes: WP_018605407.1, WP_018605416.1, WP_018609256.1, WP_018605694.1, WP_018606423.1, WP_018608388.1, WP_018608389.1, WP_026258815.1, WP_018605192.1, WP_018609878.1, WP_018610066.1, WP_026259176.1, WP_026259366.1, WP_018610069.1, WP_018606857.1, WP_018609080.1, WP_026259326.1, WP_018605209.1, WP_018607139.1, WP_026258816.1, WP_018609743.1, WP_018605413.1, WP_026259179.1, WP_018609890.1, WP_018610067.1

Subsystem: Membrane Lipid Metabolism